# Pentose phosphate pathway - Delphinapterus leucas (beluga whale)
KEGG pathway dle00030
Organism: Delphinapterus leucas (beluga whale) (Eukaryotes > Animals > Mammals > Artiodactyla)
Projected from a reference pathway through KEGG orthologs, so not all of it need apply to this organism.
Class: Metabolism > Carbohydrate metabolism

The pentose phosphate pathway is a process of glucose turnover that produces NADPH as reducing equivalents and pentoses as essential parts of nucleotides. There are two different phases in the pathway. One is irreversible oxidative phase in which glucose-6P is converted to ribulose-5P by oxidative decarboxylation, and NADPH is generated. The other is reversible non-oxidative phase in which phosphorylated sugars are interconverted to generate xylulose-5P, ribulose-5P, and ribose-5P. Phosphoribosyl pyrophosphate (PRPP) formed from ribose-5P is an activated compound used in the biosynthesis of histidine and purine/pyrimidine nucleotides. This pathway map also shows the Entner-Doudoroff pathway where 6-P-gluconate is dehydrated and then cleaved into pyruvate and glyceraldehyde-3P.

## Pentose phosphate pathway (Pentose phosphate cycle) (module M00004, complete in this genome)
Step 1: beta-D-Glucose 6-phosphate => D-Glucono-1,5-lactone 6-phosphate. beta-D-Glucose 6-phosphate + NADP+ <=> D-Glucono-1,5-lactone 6-phosphate + NADPH + H+ (R02736, EC 1.1.1.363, 1.1.1.49). Catalysed by glucose-6-phosphate 1-dehydrogenase: G6PD (111170968); hexose-6-phosphate dehydrogenase: H6PD (111187044). Alternatively: beta-D-Glucose 6-phosphate + NAD+ <=> D-Glucono-1,5-lactone 6-phosphate + NADH + H+ (R10907, EC 1.1.1.363). Catalysed by glucose-6-phosphate 1-dehydrogenase: G6PD.
Step 2: D-Glucono-1,5-lactone 6-phosphate => 6-Phospho-D-gluconate. D-Glucono-1,5-lactone 6-phosphate + H2O <=> 6-Phospho-D-gluconate (R02035, EC 3.1.1.31). Catalysed by 6-phosphogluconolactonase: PGLS (111166684); hexose-6-phosphate dehydrogenase: H6PD.
Step 3: 6-Phospho-D-gluconate => D-Ribulose 5-phosphate. 6-Phospho-D-gluconate + NADP+ <=> D-Ribulose 5-phosphate + CO2 + NADPH + H+ (R01528, EC 1.1.1.44). Catalysed by 6-phosphogluconate dehydrogenase: PGD (111187279). Alternatively: 6-Phospho-D-gluconate + NAD+ <=> D-Ribulose 5-phosphate + CO2 + NADH + H+ (R10221, EC 1.1.1.343). Catalysed by 6-phosphogluconate dehydrogenase: PGD.
Step 4: D-Ribulose 5-phosphate <=> D-Xylulose 5-phosphate (R01529, EC 5.1.3.1). Catalysed by ribulose-phosphate 3-epimerase: 111182490, RPE (111171785), 111187721.
Step 5: From the product of step 3: D-Ribulose 5-phosphate <=> D-Ribose 5-phosphate. D-Ribose 5-phosphate <=> D-Ribulose 5-phosphate (R01056, EC 5.3.1.6). Catalysed by ribose 5-phosphate isomerase A: RPIA (111187456).
Step 6: D-Ribose 5-phosphate + D-Xylulose 5-phosphate <=> Sedoheptulose 7-phosphate + D-Glyceraldehyde 3-phosphate. Sedoheptulose 7-phosphate + D-Glyceraldehyde 3-phosphate <=> D-Ribose 5-phosphate + D-Xylulose 5-phosphate (R01641, EC 2.2.1.1). Catalysed by transketolase: TKT (111174285), TKTL1 (111170596), TKTL2 (111178992).
Step 7: Sedoheptulose 7-phosphate + D-Glyceraldehyde 3-phosphate <=> D-Erythrose 4-phosphate + D-Fructose 6-phosphate (R08575, EC 2.2.1.2). Catalysed by transaldolase: TALDO1 (111170292).
Step 8: D-Erythrose 4-phosphate + D-Xylulose 5-phosphate <=> D-Fructose 6-phosphate + D-Glyceraldehyde 3-phosphate. D-Fructose 6-phosphate + D-Glyceraldehyde 3-phosphate <=> D-Erythrose 4-phosphate + D-Xylulose 5-phosphate (R01067, EC 2.2.1.1). Catalysed by transketolase: TKT, TKTL1, TKTL2.
Step 9: D-Fructose 6-phosphate <=> alpha-D-Glucose 6-phosphate. alpha-D-Glucose 6-phosphate <=> D-Fructose 6-phosphate (R13199, EC 5.3.1.9). Catalysed by glucose-6-phosphate isomerase: GPI (111180920).
Step 10: alpha-D-Glucose 6-phosphate <=> beta-D-Glucose 6-phosphate (R02739, EC 5.3.1.9). Catalysed by glucose-6-phosphate isomerase: GPI.

## Further reactions
- D-Fructose 6-phosphate => D-Fructose 1,6-bisphosphate. ATP + D-Fructose 6-phosphate <=> ADP + D-Fructose 1,6-bisphosphate (R00756, EC 2.7.1.11). Catalysed by 6-phosphofructokinase 1: PFKL (111186309), PFKM (111174038), PFKP (111164750).
- D-Fructose 1,6-bisphosphate <=> D-Glyceraldehyde 3-phosphate. D-Fructose 1,6-bisphosphate <=> Glycerone phosphate + D-Glyceraldehyde 3-phosphate (R01068, EC 4.1.2.13). Catalysed by fructose-bisphosphate aldolase, class I: ALDOC (111185851), ALDOA (111182176), ALDOB (111188054).
- D-Ribose 5-phosphate <=> 5-Phospho-alpha-D-ribose 1-diphosphate. ATP + D-Ribose 5-phosphate <=> AMP + 5-Phospho-alpha-D-ribose 1-diphosphate (R01049, EC 2.7.6.1). Catalysed by ribose-phosphate pyrophosphokinase: PRPS1L1 (111183069), PRPS2 (111167213), PRPS1 (111165768).
- D-Fructose 1,6-bisphosphate => D-Fructose 6-phosphate. D-Fructose 1,6-bisphosphate + H2O <=> D-Fructose 6-phosphate + Orthophosphate (R00762, EC 3.1.3.11). Catalysed by fructose-1,6-bisphosphatase I: FBP1 (111166806), FBP2 (111166817).
- alpha-D-Glucose 6-phosphate <=> beta-D-Fructose 6-phosphate (R02740, EC 5.3.1.9). Catalysed by glucose-6-phosphate isomerase: GPI.
- D-Gluconic acid => 6-Phospho-D-gluconate. ATP + D-Gluconic acid <=> ADP + 6-Phospho-D-gluconate (R01737, EC 2.7.1.12). Catalysed by gluconokinase: IDNK (111166810).
- D-Glycerate => 2-Phospho-D-glycerate. D-Glycerate + ATP <=> 2-Phospho-D-glycerate + ADP (R08572, EC 2.7.1.165). Catalysed by glycerate 2-kinase: GLYCTK (111174314).
- D-Glucono-1,5-lactone => D-Gluconic acid. D-Glucono-1,5-lactone + H2O <=> D-Gluconic acid (R01519, EC 3.1.1.17). Catalysed by gluconolactonase: RGN (111165549).
- D-Ribose <=> D-Ribose 5-phosphate. ATP + D-Ribose <=> ADP + D-Ribose 5-phosphate (R01051, EC 2.7.1.15). Catalysed by ribokinase: RBKS (111174933).
- alpha-D-Ribose 1-phosphate <=> D-Ribose 5-phosphate (R01057, EC 5.4.2.2, 5.4.2.7). Catalysed by phosphoglucomutase: PGM1 (111178466); phosphoglucomutase / phosphopentomutase: PGM2 (111170717).
- Sedoheptulose => Sedoheptulose 7-phosphate. ATP + Sedoheptulose <=> ADP + Sedoheptulose 7-phosphate (R01844, EC 2.7.1.14). Catalysed by sedoheptulokinase: SHPK (111185758).
- 2-Deoxy-D-ribose 1-phosphate <=> 2-Deoxy-D-ribose 5-phosphate (R02749, EC 5.4.2.7). Catalysed by phosphoglucomutase / phosphopentomutase: PGM2.
- 2-Deoxy-D-ribose 5-phosphate <=> D-Glyceraldehyde 3-phosphate. 2-Deoxy-D-ribose 5-phosphate <=> D-Glyceraldehyde 3-phosphate + Acetaldehyde (R01066, EC 4.1.2.4). Catalysed by deoxyribose-phosphate aldolase: DERA (111176808).
- Deoxyribose <=> 2-Deoxy-D-ribose 5-phosphate. 2-Deoxy-D-ribose 5-phosphate + ADP <=> Deoxyribose + ATP (R02750, EC 2.7.1.15). Catalysed by ribokinase: RBKS.

## Compounds on the reference map, across all species
Pyruvate; D-Glucose; D-Fructose 6-phosphate; D-Ribose 5-phosphate; D-Glyceraldehyde 3-phosphate; 5-Phospho-alpha-D-ribose 1-diphosphate; D-Ribose; 3-Phospho-D-glycerate; D-Glucono-1,5-lactone; D-Ribulose 5-phosphate; 2-Dehydro-3-deoxy-D-gluconate; beta-D-Glucose; D-Xylulose 5-phosphate; D-Gluconic acid; D-Glycerate; D-Erythrose 4-phosphate; 6-Phospho-D-gluconate; D-Fructose 1,6-bisphosphate; D-Glyceraldehyde; alpha-D-Ribose 1-phosphate; 2-Phospho-D-glycerate; alpha-D-Glucose 6-phosphate; 2-Deoxy-D-ribose 1-phosphate; 2-Deoxy-D-ribose 5-phosphate; D-Ribose 1,5-bisphosphate; beta-D-Glucose 6-phosphate; D-Ribulose 1,5-bisphosphate; 6-Phospho-2-dehydro-D-gluconate; D-Glucono-1,5-lactone 6-phosphate; Deoxyribose; Sedoheptulose; 2-Amino-2-deoxy-D-gluconate; 2-Dehydro-3-deoxy-6-phospho-D-gluconate; Sedoheptulose 7-phosphate; D-arabino-Hex-3-ulose 6-phosphate; 2-Keto-D-gluconic acid; D-Glucosaminate-6-phosphate

## Modules complete in this genome
- Pentose phosphate pathway (Pentose phosphate cycle) (M00004)
- PRPP biosynthesis, ribose-5P => PRPP (M00005)
- Pentose phosphate pathway, oxidative phase, glucose-6P => ribulose-5P (M00006)
- Pentose phosphate pathway, non-oxidative phase, fructose-6P => ribose-5P (M00007)

## Related pathways
- Glycolysis / Gluconeogenesis; Pentose and glucuronate interconversions; Galactose metabolism; Purine metabolism; Pyrimidine metabolism; Histidine metabolism; Glyoxylate and dicarboxylate metabolism; Vitamin B6 metabolism
